Organism: Rattus norvegicus (translated from human by orthology)
Evidence: text mining, prediction, high-throughput screens or automatic expansion of pathway diagrams; not curated as such by hand

Text-mined or predicted regulation:
1. A0A0G2JYE6 induces transcription of [this gene product] [ExTRI; PMID 10952904]
2. [this gene product] ([this gene product]) induces transcription of [this gene product] [ExTRI; PMID 10952904]
3. Mef2c induces transcription of [this gene product] [GEREDB; PMID 17420000]
4. Neurod1 (Neurogenic differentiation factor 1) induces transcription of [this gene product] [ExTRI; PMID 9162005]
5. Transcription factors without a cited paper, each regulates transcription of [this gene product]: A0A8I5ZMQ8, E2f4, Egr1, Fos, Foxa1, Gata3, Hnf4a, Prdm14 [PAZAR, DoRothEA confidence D]; A0A8I6AEB9, A0A8I6AMA1, B0BMU5, Pax6 [ReMap, DoRothEA confidence D]; Suz12, Tcf12 [ENCODE-proximal]

Target: Hand2
Identifier: P61295
Protein name: Heart- and neural crest derivatives-expressed protein 2